Gluconeogenesis in Aerosticca soli

Class: Carbohydrate biosynthesis. Proteins placed by automatic annotation (unreviewed entries).

Member: pyruvate, water dikinase (EC 2.7.9.2). Genes: ALSL_1965 (A0A2Z6E633)
  pyruvate + ATP + H2O = phosphoenolpyruvate + AMP + phosphate + 2 H(+) [RHEA:11364]
Member: glucose-6-phosphate isomerase (EC 5.3.1.9). Genes: pgi (ALSL_0189, A0A2Z6E287)
  alpha-D-glucose 6-phosphate = beta-D-fructose 6-phosphate [RHEA:11816]
Member: triose-phosphate isomerase (EC 5.3.1.1). Genes: tpiA (ALSL_1946, A0A2Z6E7A9)
  D-glyceraldehyde 3-phosphate = dihydroxyacetone phosphate [RHEA:18585]
